One subsystem of EMBL GEMs Propionimicrobium lymphophilum DSM 4903, a genome-scale metabolic model of Propionimicrobium lymphophilum DSM 4903: 5 reactions and 1 gene.
The model file names no subsystems; reactions are grouped by the subsystem or pathway that their identifiers have in BiGG, VMH, KEGG or MetaCyc, so a group may be only a fragment of its pathway.

- ATP + 9 Coenzyme A + 7 Flavin adenine dinucleotide oxidized + 8 H2O + 8 Nicotinamide adenine dinucleotide + Octadecenoate (n-C18:1) → 9 Acetyl-CoA + AMP + 7 Flavin adenine dinucleotide reduced + 8 H+ + 8 Nicotinamide adenine dinucleotide - reduced + Diphosphate in the cytosol. FAO10, no gene assigned.
- ATP + 9 Coenzyme A + 8 Flavin adenine dinucleotide oxidized + 8 H2O + 8 Nicotinamide adenine dinucleotide + Octadecanoate (n-C18:0) → 9 Acetyl-CoA + AMP + 8 Flavin adenine dinucleotide reduced + 8 H+ + 8 Nicotinamide adenine dinucleotide - reduced + Diphosphate in the cytosol. Fatty acid oxidation (octadecanoate), no gene assigned.
- Dodecanoate (n-C12:0) + 3 H+ + Malonyl-CoA + 2 Nicotinamide adenine dinucleotide phosphate - reduced → CO2 + Coenzyme A + H2O + 2 Nicotinamide adenine dinucleotide phosphate + Tetradecanoate (n-C14:0) in the cytosol. Fatty acid synthase  n C140 (EC 2.3.1.85), encoded by WP_024110611.1.
- 3 H+ + Malonyl-CoA + 2 Nicotinamide adenine dinucleotide phosphate - reduced + Octadecanoate (n-C18:0) → CO2 + Coenzyme A + H2O + 2 Nicotinamide adenine dinucleotide phosphate + Arachidic acid in the cytosol. FAS200, no gene assigned.
- H2O + Phosphatidyl 1D myo inositol → 1,2-Diacyl-sn-glycerol (dihexadecanoyl, n-C16:0) + H+ + 1D-myo-Inositol 1-phosphate in the cytosol. PLCD, no gene assigned.

Subsystem: Fatty Acid Metabolism